Carbohydrate metabolism > gluconeogenesis > pyruvate orthophosphate dikinase activity > pyruvate orthophosphate dikinase
Marchantia polymorpha, MapMan bin assignment (PLAZA 5.0)

Identifier: 3.10.2.1
Parent bin: Carbohydrate metabolism > gluconeogenesis > pyruvate orthophosphate dikinase activity

Genes assigned to this bin (1):
- Mapoly0009s0124
